# Carbohydrate metabolism > nucleotide sugar biosynthesis > UDP-N-acetylglucosamine biosynthesis > de novo biosynthesis > glutamine:fructose-6-phosphate amidotransferase

Organism: Salvia bowleyana
Source: MapMan bin assignment (PLAZA 5.0)

Genes assigned to this bin (3):
- SalBow6G5509
- SalBow5G4957
- SalBow6G6742

Identifier: 3.13.9.1.1
Parent bin: Carbohydrate metabolism > nucleotide sugar biosynthesis > UDP-N-acetylglucosamine biosynthesis > de novo biosynthesis
